Organism: Citrobacter arsenatis. Proteins placed by automatic annotation (unreviewed entries).

Member: N-acetylglucosamine kinase (EC 2.7.1.59). Genes: nagK (E1B03_10830, A0A4V1AA28)
  N-acetyl-D-glucosamine + ATP = N-acetyl-D-glucosamine 6-phosphate + ADP + H(+) [RHEA:17417]
Member: anhydro-N-acetylmuramic acid kinase (EC 2.7.1.170). Genes: anmK (E1B03_12615, A0A4P6WN72)
  1,6-anhydro-N-acetyl-beta-muramate + ATP + H2O = N-acetyl-D-muramate 6-phosphate + ADP + H(+) [RHEA:24952]
Member: N-acetylmuramic acid 6-phosphate etherase (EC 4.2.1.126). Genes: murQ (E1B03_19790, A0A4P6WU64)
  N-acetyl-D-muramate 6-phosphate + H2O = N-acetyl-D-glucosamine 6-phosphate + (R)-lactate [RHEA:26410]
Member: UDP-N-acetylmuramate L-alanyl-gamma-D-glutamyl-meso-2,6-diaminoheptanedioate ligase (EC 6.3.2.45). Genes: mpl (E1B03_03745, A0A4P6WJF3)
  UDP-N-acetyl-alpha-D-muramate + L-alanyl-gamma-D-glutamyl-meso-2,6-diaminopimelate + ATP = UDP-N-acetyl-alpha-D-muramoyl-L-alanyl-gamma-D-glutamyl-meso-2,6-diaminopimelate + ADP + phosphate + H(+) [RHEA:29563]
Other members. Genes: nagZ (E1B03_10755, A0A4P6WLL0)

Pathway: peptidoglycan recycling (cell wall biogenesis) in Citrobacter arsenatis.
